Type II secretion/Type IV pili in Thermotomaculum hydrothermale AC55

Genome GCF_016592575.1 (Acidobacteriota); 14 of 27 orthologous groups present.

- GspD, Type II/type III secretion systems/type IV pilus secretin GspD/PulD/PilQ/YscC/InvG/EscC/HrcC,GspD/ SctC family (COG1450): TTHT_RS04390 (WP_201328823.1, 755 aa), TTHT_RS06375 (WP_201327144.1, 488 aa), TTHT_RS07060 (WP_201327270.1, 682 aa)
- GspE, Type II secretion system/type IV pilus assembly ATPase GspE/PulE/PilB (COG2804): TTHT_RS04365 (WP_201328818.1, 506 aa), TTHT_RS05815 (WP_201327037.1, 549 aa), TTHT_RS07110 (WP_201327280.1, 557 aa), TTHT_RS08105 (WP_201327472.1, 573 aa)
- GspF, Type II secretion system/type IV pilus membrane platform protein GspF/PulF/PilC (COG1459): TTHT_RS04360 (WP_201328817.1, 397 aa), TTHT_RS05820 (WP_201327038.1, 402 aa), TTHT_RS07105 (WP_201327279.1, 410 aa), TTHT_RS08030 (WP_201327457.1, 270 aa), TTHT_RS08095 (WP_201327470.1, 398 aa)
- GspL, Type II secretion system/type IV pilus alignment protein GspL/PulL/PilM (COG4972): TTHT_RS01035 (WP_201328184.1, 350 aa), TTHT_RS06395 (WP_201327148.1, 326 aa)
- GspM, Type II secretion system/type IV pilus alignment protein GspM/PulM/PilN (COG3166): TTHT_RS01040 (WP_201328185.1, 202 aa), TTHT_RS04375 (WP_201328820.1, 184 aa), TTHT_RS06390 (WP_201327147.1, 197 aa), TTHT_RS07075 (WP_201327273.1, 403 aa)
- GspO, Type II secretion system/type IV prepilin peptidase GspO/PulO/PilD (COG1989): TTHT_RS05740 (WP_201327026.1, 269 aa)
- GspO, Type II secretion system/type IV prepilin peptidase GspO/PulO/PilD (COG2165): TTHT_RS01100 (WP_201328197.1, 131 aa), TTHT_RS01105 (WP_201328198.1, 195 aa), TTHT_RS04395 (WP_201328824.1, 151 aa), TTHT_RS06470 (WP_201327162.1, 170 aa), TTHT_RS07090 (WP_201327276.1, 136 aa), TTHT_RS07095 (WP_201327277.1, 149 aa), TTHT_RS07100 (WP_201327278.1, 140 aa), TTHT_RS10135 (WP_201327865.1, 232 aa)
- ComE, Type II secretion system/DNA uptake membrane channel ComE/HofQ (COG4796): TTHT_RS01055 (WP_201328188.1, 666 aa)
- PilO, Type II secretion system/type IV pilus alignment protein PilO (COG3167): TTHT_RS01045 (WP_201328186.1, 198 aa), TTHT_RS04380 (WP_201328821.1, 186 aa), TTHT_RS06385 (WP_201327146.1, 219 aa), TTHT_RS07070 (WP_201327272.1, 197 aa)
- PilE, Type IV pilus minor pilin/pseudopilin PilE (COG4968): TTHT_RS08520 (WP_201327550.1, 169 aa)
- PilF, Type IV pilus assembly pilotin PilF, contains TPR repeats (COG3063): TTHT_RS01025 (WP_201328182.1, 220 aa), TTHT_RS02035 (WP_201328378.1, 587 aa), TTHT_RS03450 (WP_201328644.1, 533 aa), TTHT_RS04315 (WP_201328808.1, 260 aa), TTHT_RS05020 (WP_201328943.1, 579 aa), TTHT_RS08795 (WP_201327600.1, 275 aa), TTHT_RS09285 (WP_201327697.1, 678 aa), TTHT_RS10080 (WP_201327854.1, 331 aa)
- PilT, Type IV pilus retraction ATPase PilT/PilU (COG2805): TTHT_RS05470 (WP_201326974.1, 385 aa)
- PilW, Type IV pilus minor pilin/pseudopilin PilW (COG4966): TTHT_RS10120 (WP_201327862.1, 370 aa)
- PilY1, Type IV pilus tip-associated adhesin PilY1 (COG3419): TTHT_RS10130 (WP_201327864.1, 1200 aa)
Not found in this genome: EpsS (COG6003), FimT (COG4970), GspC (COG3031), GspN (COG6001), GspS (COG6002), PulJ (COG4795), FimV (COG3170), PilA (COG4969), PilJ (COG6004), PilV (COG4967), PilX (COG4726), PilX2 (COG6006), PilY2 (COG6005)
